A KEGG organism pathway
Organism: Sphingomonas psychrotolerans (Prokaryotes > Bacteria > Alphaproteobacteria > Sphingomonas)
Derived from the reference map by orthology, which does not show that the pathway is active here.

## Reactions
UDP-N-acetyl-alpha-D-glucosamine => UDP-N-acetyl-3-(1-carboxyvinyl)-D-glucosamine. Phosphoenolpyruvate + UDP-N-acetyl-alpha-D-glucosamine <=> UDP-N-acetyl-3-(1-carboxyvinyl)-D-glucosamine + Orthophosphate (R00660, EC 2.5.1.7). Catalysed by UDP-N-acetylglucosamine 1-carboxyvinyltransferase: murA (CVN68_18305).
UDP-N-acetyl-3-(1-carboxyvinyl)-D-glucosamine => UDP-N-acetylmuramate. UDP-N-acetylmuramate + NAD+ <=> UDP-N-acetyl-3-(1-carboxyvinyl)-D-glucosamine + NADH + H+ (R03191, EC 1.3.1.98). Catalysed by UDP-N-acetylmuramate dehydrogenase: CVN68_07975.
UDP-N-acetylmuramate => UDP-N-acetylmuramoyl-L-alanine. ATP + UDP-N-acetylmuramate + L-Alanine <=> ADP + Orthophosphate + UDP-N-acetylmuramoyl-L-alanine (R03193, EC 6.3.2.8). Catalysed by UDP-N-acetylmuramate--alanine ligase: CVN68_07985, CVN68_11920.
UDP-N-acetylmuramoyl-L-alanine => UDP-N-acetylmuramoyl-L-alanyl-D-glutamate. ATP + UDP-N-acetylmuramoyl-L-alanine + D-Glutamate <=> ADP + Orthophosphate + UDP-N-acetylmuramoyl-L-alanyl-D-glutamate (R02783, EC 6.3.2.9). Catalysed by UDP-N-acetylmuramoylalanine--D-glutamate ligase: CVN68_08000.
UDP-N-acetylmuramoyl-L-alanyl-gamma-D-glutamyl-L-lysine + D-Alanyl-D-alanine => UDPMurNAc(oyl-L-Ala-D-gamma-Glu-L-Lys-D-Ala-D-Ala). ATP + UDP-N-acetylmuramoyl-L-alanyl-gamma-D-glutamyl-L-lysine + D-Alanyl-D-alanine <=> ADP + Orthophosphate + UDPMurNAc(oyl-L-Ala-D-gamma-Glu-L-Lys-D-Ala-D-Ala) (R04573, EC 6.3.2.10). Catalysed by UDP-N-acetylmuramoyl-tripeptide--D-alanyl-D-alanine ligase: CVN68_08010.
UDPMurNAc(oyl-L-Ala-D-gamma-Glu-L-Lys-D-Ala-D-Ala) + di-trans,poly-cis-Undecaprenyl phosphate => MurAc(oyl-L-Ala-D-gamma-Glu-L-Lys-D-Ala-D-Ala)-diphospho-undecaprenol. UDPMurNAc(oyl-L-Ala-D-gamma-Glu-L-Lys-D-Ala-D-Ala) + di-trans,poly-cis-Undecaprenyl phosphate <=> UMP + MurAc(oyl-L-Ala-D-gamma-Glu-L-Lys-D-Ala-D-Ala)-diphospho-undecaprenol (R05629, EC 2.7.8.13). Catalysed by phospho-N-acetylmuramoyl-pentapeptide-transferase: CVN68_08005.
MurAc(oyl-L-Ala-D-gamma-Glu-L-Lys-D-Ala-D-Ala)-diphospho-undecaprenol => Undecaprenyl-diphospho-N-acetylmuramoyl-(N-acetylglucosamine)-L-alanyl-gamma-D-glutamyl-L-lysyl-D-alanyl-D-alanine. MurAc(oyl-L-Ala-D-gamma-Glu-L-Lys-D-Ala-D-Ala)-diphospho-undecaprenol + UDP-N-acetyl-alpha-D-glucosamine <=> Undecaprenyl-diphospho-N-acetylmuramoyl-(N-acetylglucosamine)-L-alanyl-gamma-D-glutamyl-L-lysyl-D-alanyl-D-alanine + UDP (R05662, EC 2.4.1.227). Catalysed by UDP-N-acetylglucosamine--N-acetylmuramyl-(pentapeptide) pyrophosphoryl-undecaprenol N-acetylglucosamine transferase: murG (CVN68_07990).
UDP-N-acetylmuramoyl-L-alanyl-D-glutamate => UDP-N-acetylmuramoyl-L-alanyl-gamma-D-glutamyl-meso-2,6-diaminopimelate. ATP + UDP-N-acetylmuramoyl-L-alanyl-D-glutamate + meso-2,6-Diaminoheptanedioate <=> ADP + Orthophosphate + UDP-N-acetylmuramoyl-L-alanyl-gamma-D-glutamyl-meso-2,6-diaminopimelate (R02788, EC 6.3.2.13). Catalysed by UDP-N-acetylmuramoyl-L-alanyl-D-glutamate--2,6-diaminopimelate ligase: CVN68_08015.
UDP-N-acetylmuramoyl-L-alanyl-gamma-D-glutamyl-meso-2,6-diaminopimelate + D-Alanyl-D-alanine => UDP-N-acetylmuramoyl-L-alanyl-D-glutamyl-6-carboxy-L-lysyl-D-alanyl-D-alanine. ATP + UDP-N-acetylmuramoyl-L-alanyl-gamma-D-glutamyl-meso-2,6-diaminopimelate + D-Alanyl-D-alanine <=> ADP + Orthophosphate + UDP-N-acetylmuramoyl-L-alanyl-D-glutamyl-6-carboxy-L-lysyl-D-alanyl-D-alanine (R04617, EC 6.3.2.10). Catalysed by UDP-N-acetylmuramoyl-tripeptide--D-alanyl-D-alanine ligase: CVN68_08010.
UDP-N-acetylmuramoyl-L-alanyl-D-glutamyl-6-carboxy-L-lysyl-D-alanyl-D-alanine + di-trans,poly-cis-Undecaprenyl phosphate => Undecaprenyl-diphospho-N-acetylmuramoyl-L-alanyl-D-glutamyl-meso-2,6-diaminopimeloyl-D-alanyl-D-alanine. UDP-N-acetylmuramoyl-L-alanyl-D-glutamyl-6-carboxy-L-lysyl-D-alanyl-D-alanine + di-trans,poly-cis-Undecaprenyl phosphate <=> UMP + Undecaprenyl-diphospho-N-acetylmuramoyl-L-alanyl-D-glutamyl-meso-2,6-diaminopimeloyl-D-alanyl-D-alanine (R05630, EC 2.7.8.13). Catalysed by phospho-N-acetylmuramoyl-pentapeptide-transferase: CVN68_08005.
Undecaprenyl-diphospho-N-acetylmuramoyl-L-alanyl-D-glutamyl-meso-2,6-diaminopimeloyl-D-alanyl-D-alanine => Undecaprenyl-diphospho-N-acetylmuramoyl-(N-acetylglucosamine)-L-alanyl-D-glutamyl-meso-2,6-diaminopimeloyl-D-alanyl-D-alanine. Undecaprenyl-diphospho-N-acetylmuramoyl-L-alanyl-D-glutamyl-meso-2,6-diaminopimeloyl-D-alanyl-D-alanine + UDP-N-acetyl-alpha-D-glucosamine <=> Undecaprenyl-diphospho-N-acetylmuramoyl-(N-acetylglucosamine)-L-alanyl-D-glutamyl-meso-2,6-diaminopimeloyl-D-alanyl-D-alanine + UDP (R05032, EC 2.4.1.227). Catalysed by UDP-N-acetylglucosamine--N-acetylmuramyl-(pentapeptide) pyrophosphoryl-undecaprenol N-acetylglucosamine transferase: murG.
UDP-N-acetyl-3-(1-carboxyvinyl)-D-glucosamine => UDP-N-acetylmuramate. UDP-N-acetylmuramate + NADP+ <=> UDP-N-acetyl-3-(1-carboxyvinyl)-D-glucosamine + NADPH + H+ (R03192, EC 1.3.1.98). Catalysed by UDP-N-acetylmuramate dehydrogenase: CVN68_07975.
D-Alanine <=> D-Alanyl-D-alanine. ATP + 2 D-Alanine <=> ADP + Orthophosphate + D-Alanyl-D-alanine (R01150, EC 6.3.2.4). Catalysed by D-alanine-D-alanine ligase: CVN68_07970.
di-trans,poly-cis-Undecaprenol => di-trans,poly-cis-Undecaprenyl phosphate. ATP + di-trans,poly-cis-Undecaprenol <=> ADP + di-trans,poly-cis-Undecaprenyl phosphate (R05626, EC 2.7.1.66). Catalysed by undecaprenol kinase: CVN68_00630.
trans,trans-Farnesyl diphosphate => di-trans,poly-cis-Undecaprenyl diphosphate. trans,trans-Farnesyl diphosphate + 8 Isopentenyl diphosphate <=> di-trans,poly-cis-Undecaprenyl diphosphate + 8 Diphosphate (R06447, EC 2.5.1.31). Catalysed by undecaprenyl diphosphate synthase: uppS (CVN68_05335).
di-trans,poly-cis-Undecaprenyl diphosphate => di-trans,poly-cis-Undecaprenyl phosphate. di-trans,poly-cis-Undecaprenyl diphosphate + H2O <=> di-trans,poly-cis-Undecaprenyl phosphate + Orthophosphate (R05627, EC 3.6.1.27). Catalysed by undecaprenyl-diphosphatase: CVN68_14330.

## Other genes on the map
CVN68_07225: monofunctional biosynthetic peptidoglycan transglycosylase [K03814; EC 2.4.99.28]
CVN68_12775: penicillin-binding protein [K05366; EC 2.4.99.28, 3.4.16.4]
CVN68_14925: penicillin-binding protein [K05366; EC 2.4.99.28, 3.4.16.4]
CVN68_15850: penicillin-binding protein [K05366; EC 2.4.99.28, 3.4.16.4]
pbpC (CVN68_13750): penicillin-binding protein 1C [K05367; EC 2.4.99.28]
CVN68_07995: cell division protein FtsW [K03588; EC 2.4.99.28]
CVN68_05685: rod shape-determining protein RodA [K05837; EC 2.4.99.28]
mrdA (CVN68_05680): penicillin-binding protein 2 [K05515; EC 3.4.16.4]
CVN68_08020: peptidoglycan glycosyltransferase [K03587; EC 3.4.16.4]
CVN68_04530: D-alanyl-D-alanine carboxypeptidase [K07258; EC 3.4.16.4]
dacB (CVN68_12160): D-alanyl-D-alanine carboxypeptidase/D-alanyl-D-alanine-endopeptidase [K07259; EC 3.4.16.4, 3.4.21.-]

## Compounds on the reference map, across all species
UDP-N-acetyl-alpha-D-glucosamine; D-Alanine; trans,trans-Farnesyl diphosphate; UDP-N-acetylmuramoyl-L-alanyl-D-glutamate; D-Alanyl-D-alanine; UDP-N-acetylmuramate; UDP-N-acetylmuramoyl-L-alanine; di-trans,poly-cis-Undecaprenyl diphosphate; UDP-N-acetyl-3-(1-carboxyvinyl)-D-glucosamine; UDPMurNAc(oyl-L-Ala-D-gamma-Glu-L-Lys-D-Ala-D-Ala); MurAc(oyl-L-Ala-D-gamma-Glu-L-Lys-D-Ala-D-Ala)-diphospho-undecaprenol; UDP-N-acetylmuramoyl-L-alanyl-gamma-D-glutamyl-meso-2,6-diaminopimelate; UDP-N-acetylmuramoyl-L-alanyl-D-glutamyl-6-carboxy-L-lysyl-D-alanyl-D-alanine; UDP-N-acetylmuramoyl-L-alanyl-gamma-D-glutamyl-L-lysine; Undecaprenyl-diphospho-N-acetylmuramoyl-(N-acetylglucosamine)-L-alanyl-gamma-D-glutamyl-L-lysyl-D-alanyl-D-alanine; Undecaprenyl-diphospho-N-acetylmuramoyl-(N-acetylglucosamine)-L-alanyl-D-isoglutaminyl-L-lysyl-D-alanyl-D-alanine; Undecaprenyl-diphospho-N-acetylmuramoyl-(N-acetylglucosamine)-L-alanyl-D-isoglutaminyl-L-lysyl-(glycyl)5-D-alanyl-D-alanine; Crosslinked peptidoglycan; Undecaprenyl-diphospho-N-acetylmuramoyl-L-alanyl-D-glutamyl-meso-2,6-diaminopimeloyl-D-alanyl-D-alanine; Undecaprenyl-diphospho-N-acetylmuramoyl-(N-acetylglucosamine)-L-alanyl-D-glutamyl-meso-2,6-diaminopimeloyl-D-alanyl-D-alanine; Undecaprenyl-diphospho-N-acetylmuramoyl-(N-acetylglucosamine)-L-alanyl-D-isoglutaminyl-L-lysyl-(glycyl)-D-alanyl-D-alanine; Undecaprenyl-diphospho-N-acetylmuramoyl-(N-acetylglucosamine)-L-alanyl-D-isoglutaminyl-L-lysyl-(glycyl)3-D-alanyl-D-alanine; Undecaprenyl-diphospho-N-acetylmuramoyl-(N-acetylglucosamine)-L-alanyl-gamma-D-glutamyl-L-lysyl-(L-alanyl-L-alanyl)-D-alanyl-D-alanine; Undecaprenyl-diphospho-N-acetylmuramoyl-(N-acetylglucosamine)-L-alanyl-gamma-D-glutamyl-L-lysyl-(L-alanyl)-D-alanyl-D-alanine; di-trans,poly-cis-Undecaprenyl phosphate; di-trans,poly-cis-Undecaprenol; UDP-N-acetyl-alpha-D-muramoyl-L-alanyl-L-glutamate

The pathway described above: Peptidoglycan biosynthesis - Sphingomonas psychrotolerans
KEGG pathway sphc00550
Class: Metabolism > Glycan biosynthesis and metabolism

Peptidoglycan is a macromolecule made of long aminosugar strands cross-linked by short peptides. It forms the cell wall in bacteria surrounding the cytoplasmic membrane. The glycan strands are typically comprised of repeating N-acetylglucosamine (GlcNAc) and N-acetylmuramic acid (MurNAc) disaccharides. Each MurNAc is linked to a peptide of three to five amino acid residues. Disaccharide subunits are first assembled on the cytoplasmic side of the bacterial membrane on a polyisoprenoid anchor (lipid I and II). Polymerization of disaccharide subunits by transglycosylases and cross-linking of glycan strands by transpeptidases occur on the other side of the membrane. Bacterial cell wall biosynthesis inhibitors form a major class of antibiotics.

## Related pathways
D-Amino acid metabolism; Amino sugar and nucleotide sugar metabolism; Terpenoid backbone biosynthesis
